GDP-L-fucose biosynthesis via de novo pathway in Anseranas semipalmata

Class: Nucleotide-sugar biosynthesis. Proteins placed by automatic annotation (unreviewed entries).

Sub-pathway: GDP-L-fucose from GDP-alpha-D-mannose
Step 1 of 2: GDP-mannose 4,6-dehydratase (EC 4.2.1.47). Genes: Gmds (ANSSEM_R04342, A0A7K9VPE8)
  GDP-alpha-D-mannose = GDP-4-dehydro-alpha-D-rhamnose + H2O [RHEA:23820]
Step 2 of 2: GDP-L-fucose synthase (EC 1.1.1.271). Genes: Tsta3 (ANSSEM_R10839, A0A7K9VPA8)
  GDP-beta-L-fucose + NADP(+) = GDP-4-dehydro-alpha-D-rhamnose + NADPH + H(+) [RHEA:18885]
